Monobactam biosynthesis - Methanococcus voltae
KEGG pathway mvo00261
Organism: Methanococcus voltae (Prokaryotes > Archaea > Methanobacteriota > Methanococcus)
Projected from a reference pathway through KEGG orthologs, so not all of it need apply to this organism.
Class: Metabolism > Biosynthesis of other secondary metabolites

[Reactions]
- L-Aspartate => 4-Phospho-L-aspartate. ATP + L-Aspartate <=> ADP + 4-Phospho-L-aspartate (R00480, EC 2.7.2.4). Catalysed by aspartate kinase: Mvol_0862.
- Pyruvate + L-Aspartate 4-semialdehyde => (2S,4S)-4-Hydroxy-2,3,4,5-tetrahydrodipicolinate. L-Aspartate 4-semialdehyde + Pyruvate <=> (2S,4S)-4-Hydroxy-2,3,4,5-tetrahydrodipicolinate + H2O (R10147, EC 4.3.3.7). Catalysed by 4-hydroxy-tetrahydrodipicolinate synthase: Mvol_0136.
- (2S,4S)-4-Hydroxy-2,3,4,5-tetrahydrodipicolinate => 2,3,4,5-Tetrahydrodipicolinate. 2,3,4,5-Tetrahydrodipicolinate + NAD+ + H2O <=> (2S,4S)-4-Hydroxy-2,3,4,5-tetrahydrodipicolinate + NADH + H+ (R04198, EC 1.17.1.8). Catalysed by 4-hydroxy-tetrahydrodipicolinate reductase: Mvol_0945.
- (2S,4S)-4-Hydroxy-2,3,4,5-tetrahydrodipicolinate => 2,3,4,5-Tetrahydrodipicolinate. 2,3,4,5-Tetrahydrodipicolinate + NADP+ + H2O <=> (2S,4S)-4-Hydroxy-2,3,4,5-tetrahydrodipicolinate + NADPH + H+ (R04199, EC 1.17.1.8). Catalysed by 4-hydroxy-tetrahydrodipicolinate reductase: Mvol_0945.

[Other genes on the map]
- Mvol_0978: aspartate-semialdehyde dehydrogenase [K00133; EC 1.2.1.11]
